One subsystem of EMBL GEMs Pseudogulbenkiania subflava DSM 22618, a genome-scale metabolic model of Pseudogulbenkiania subflava DSM 22618: 3 reactions and 3 genes.
The model file names no subsystems; reactions are grouped by the subsystem or pathway that their identifiers have in BiGG, VMH, KEGG or MetaCyc, so a group may be only a fragment of its pathway.

1. Deoxycytidine kinase, EC 2.7.1.145, 2.7.1.213, 2.7.1.74
   ATP + Deoxycytidine => ADP + DCMP + H+  (cytosol)
   Genes: WP_085275490.1

2. Deoxyinosine kinase
   ATP + Deoxyinosine => ADP + DIMP  (cytosol)
   Genes: WP_085275490.1

3. Uricase, EC 1.7.3.3
   2 H2O + O2 + Urate => Allantoin + CO2 + Hydrogen peroxide  (cytosol)
   Genes: WP_085274446.1 or WP_085274447.1

Genes: WP_085275490.1, WP_085274446.1, WP_085274447.1

Subsystem: Nucleotides and nucleic acids